# Pentose phosphate pathway - Acetoanaerobium sticklandii
KEGG pathway cst00030
Organism: Acetoanaerobium sticklandii (Prokaryotes > Bacteria > Clostridia > Acetoanaerobium)
Projected from a reference pathway through KEGG orthologs, so not all of it need apply to this organism.
Class: Metabolism > Carbohydrate metabolism

The pentose phosphate pathway is a process of glucose turnover that produces NADPH as reducing equivalents and pentoses as essential parts of nucleotides. There are two different phases in the pathway. One is irreversible oxidative phase in which glucose-6P is converted to ribulose-5P by oxidative decarboxylation, and NADPH is generated. The other is reversible non-oxidative phase in which phosphorylated sugars are interconverted to generate xylulose-5P, ribulose-5P, and ribose-5P. Phosphoribosyl pyrophosphate (PRPP) formed from ribose-5P is an activated compound used in the biosynthesis of histidine and purine/pyrimidine nucleotides. This pathway map also shows the Entner-Doudoroff pathway where 6-P-gluconate is dehydrated and then cleaved into pyruvate and glyceraldehyde-3P.

## Pentose phosphate pathway, non-oxidative phase, fructose-6P => ribose-5P (module M00007, complete in this genome)
1. D-Fructose 6-phosphate + D-Glyceraldehyde 3-phosphate <=> D-Erythrose 4-phosphate + D-Xylulose 5-phosphate (R01067, EC 2.2.1.1). Catalysed by transketolase: tktB (CLOST_1766).
2. D-Erythrose 4-phosphate + D-Fructose 6-phosphate <=> Sedoheptulose 7-phosphate + D-Glyceraldehyde 3-phosphate. Sedoheptulose 7-phosphate + D-Glyceraldehyde 3-phosphate <=> D-Erythrose 4-phosphate + D-Fructose 6-phosphate (R08575, EC 2.2.1.2). Catalysed by transaldolase: fsaB (CLOST_0462).
3. Sedoheptulose 7-phosphate + D-Glyceraldehyde 3-phosphate <=> D-Ribose 5-phosphate + D-Xylulose 5-phosphate (R01641, EC 2.2.1.1). Catalysed by transketolase: tktB.
4. D-Xylulose 5-phosphate <=> D-Ribulose 5-phosphate. D-Ribulose 5-phosphate <=> D-Xylulose 5-phosphate (R01529, EC 5.1.3.1). Catalysed by ribulose-phosphate 3-epimerase: rpe (CLOST_1847).
5. D-Ribulose 5-phosphate <=> D-Ribose 5-phosphate. D-Ribose 5-phosphate <=> D-Ribulose 5-phosphate (R01056, EC 5.3.1.6). Catalysed by ribose 5-phosphate isomerase B: rpiB (CLOST_2129).

## Pentose phosphate pathway (Pentose phosphate cycle) (module M00004, partly present)
1. beta-D-Glucose 6-phosphate => D-Glucono-1,5-lactone 6-phosphate. Reaction R02736 or R10907. No gene is listed for this step.
2. D-Glucono-1,5-lactone 6-phosphate => 6-Phospho-D-gluconate. Reaction R02035. No gene is listed for this step.
3. 6-Phospho-D-gluconate => D-Ribulose 5-phosphate. Reaction R01528 or R10221. No gene is listed for this step.
4. D-Ribulose 5-phosphate <=> D-Xylulose 5-phosphate. Reaction R01529 (rpe), as in step 4 of module M00007.
5. From the product of step 3: D-Ribulose 5-phosphate <=> D-Ribose 5-phosphate. Reaction R01056 (rpiB), as in step 5 of module M00007.
6. D-Ribose 5-phosphate + D-Xylulose 5-phosphate <=> Sedoheptulose 7-phosphate + D-Glyceraldehyde 3-phosphate. Reaction R01641 (tktB), as in step 3 of module M00007.
7. Sedoheptulose 7-phosphate + D-Glyceraldehyde 3-phosphate <=> D-Erythrose 4-phosphate + D-Fructose 6-phosphate. Reaction R08575 (fsaB), as in step 2 of module M00007.
8. D-Erythrose 4-phosphate + D-Xylulose 5-phosphate <=> D-Fructose 6-phosphate + D-Glyceraldehyde 3-phosphate. Reaction R01067 (tktB), as in step 1 of module M00007.
9. D-Fructose 6-phosphate <=> alpha-D-Glucose 6-phosphate. alpha-D-Glucose 6-phosphate <=> D-Fructose 6-phosphate (R13199, EC 5.3.1.9). Catalysed by glucose-6-phosphate isomerase: pgi (CLOST_0601).
10. alpha-D-Glucose 6-phosphate <=> beta-D-Glucose 6-phosphate (R02739, EC 5.3.1.9). Catalysed by glucose-6-phosphate isomerase: pgi.

## Formaldehyde assimilation, ribulose monophosphate pathway (module M00345, partly present)
1. D-Ribulose 5-phosphate + Formaldehyde <=> D-arabino-Hex-3-ulose 6-phosphate. Reaction R05338. No gene is listed for this step.
2. D-arabino-Hex-3-ulose 6-phosphate <=> D-Fructose 6-phosphate. Reaction R05339. No gene is listed for this step.
3. D-Fructose 6-phosphate => D-Fructose 1,6-bisphosphate. ATP + D-Fructose 6-phosphate <=> ADP + D-Fructose 1,6-bisphosphate (R00756, EC 2.7.1.11). Catalysed by 6-phosphofructokinase 1: pfkA (CLOST_1648); ATP-dependent phosphofructokinase / diphosphate-dependent phosphofructokinase: CLOST_0922.
4. D-Fructose 1,6-bisphosphate <=> D-Glyceraldehyde 3-phosphate. D-Fructose 1,6-bisphosphate <=> Glycerone phosphate + D-Glyceraldehyde 3-phosphate (R01068, EC 4.1.2.13). Catalysed by fructose-bisphosphate aldolase, class II: gatY (CLOST_1192).

## Further reactions
* D-Ribose 5-phosphate <=> 5-Phospho-alpha-D-ribose 1-diphosphate. ATP + D-Ribose 5-phosphate <=> AMP + 5-Phospho-alpha-D-ribose 1-diphosphate (R01049, EC 2.7.6.1). Catalysed by ribose-phosphate pyrophosphokinase: prsA (CLOST_0473), CLOST_2483.
* D-Glyceraldehyde => D-Glycerate. D-Glyceraldehyde + H2O + Oxidized ferredoxin <=> D-Glycerate + H+ + Reduced ferredoxin (R08571, EC 1.2.7.5). Catalysed by aldehyde:ferredoxin oxidoreductase: CLOST_0827.
* D-Fructose 6-phosphate <=> D-Fructose 1,6-bisphosphate. Diphosphate + D-Fructose 6-phosphate <=> Orthophosphate + D-Fructose 1,6-bisphosphate (R00764, EC 2.7.1.90). Catalysed by ATP-dependent phosphofructokinase / diphosphate-dependent phosphofructokinase: CLOST_0922.
* D-Fructose 1,6-bisphosphate => D-Fructose 6-phosphate. D-Fructose 1,6-bisphosphate + H2O <=> D-Fructose 6-phosphate + Orthophosphate (R00762, EC 3.1.3.11). Catalysed by fructose-1,6-bisphosphatase II: glpX (CLOST_2138), glpX (CLOST_2139).
* alpha-D-Glucose 6-phosphate <=> beta-D-Fructose 6-phosphate (R02740, EC 5.3.1.9). Catalysed by glucose-6-phosphate isomerase: pgi.
* D-Ribose <=> D-Ribose 5-phosphate. ATP + D-Ribose <=> ADP + D-Ribose 5-phosphate (R01051, EC 2.7.1.15). Catalysed by ribokinase: rbsK (CLOST_2414).
* alpha-D-Ribose 1-phosphate <=> D-Ribose 5-phosphate (R01057, EC 5.4.2.2). Catalysed by phosphoglucomutase: CLOST_1665.
* 2-Deoxy-D-ribose 5-phosphate <=> D-Glyceraldehyde 3-phosphate. 2-Deoxy-D-ribose 5-phosphate <=> D-Glyceraldehyde 3-phosphate + Acetaldehyde (R01066, EC 4.1.2.4). Catalysed by deoxyribose-phosphate aldolase: deoC (CLOST_1914).
* Deoxyribose <=> 2-Deoxy-D-ribose 5-phosphate. 2-Deoxy-D-ribose 5-phosphate + ADP <=> Deoxyribose + ATP (R02750, EC 2.7.1.15). Catalysed by ribokinase: rbsK.

## Compounds on the reference map, across all species
Pyruvate; D-Glucose; D-Fructose 6-phosphate; D-Ribose 5-phosphate; D-Glyceraldehyde 3-phosphate; 5-Phospho-alpha-D-ribose 1-diphosphate; D-Ribose; 3-Phospho-D-glycerate; D-Glucono-1,5-lactone; D-Ribulose 5-phosphate; 2-Dehydro-3-deoxy-D-gluconate; beta-D-Glucose; D-Xylulose 5-phosphate; D-Gluconic acid; D-Glycerate; D-Erythrose 4-phosphate; 6-Phospho-D-gluconate; D-Fructose 1,6-bisphosphate; D-Glyceraldehyde; alpha-D-Ribose 1-phosphate; 2-Phospho-D-glycerate; alpha-D-Glucose 6-phosphate; 2-Deoxy-D-ribose 1-phosphate; 2-Deoxy-D-ribose 5-phosphate; D-Ribose 1,5-bisphosphate; beta-D-Glucose 6-phosphate; D-Ribulose 1,5-bisphosphate; 6-Phospho-2-dehydro-D-gluconate; D-Glucono-1,5-lactone 6-phosphate; Deoxyribose; Sedoheptulose; 2-Amino-2-deoxy-D-gluconate; 2-Dehydro-3-deoxy-6-phospho-D-gluconate; Sedoheptulose 7-phosphate; D-arabino-Hex-3-ulose 6-phosphate; 2-Keto-D-gluconic acid; D-Glucosaminate-6-phosphate

## Modules complete in this genome
* PRPP biosynthesis, ribose-5P => PRPP (M00005)
* Pentose phosphate pathway, non-oxidative phase, fructose-6P => ribose-5P (M00007)

## Related pathways
* Glycolysis / Gluconeogenesis; Pentose and glucuronate interconversions; Galactose metabolism; Purine metabolism; Pyrimidine metabolism; Histidine metabolism; Glyoxylate and dicarboxylate metabolism; Vitamin B6 metabolism
